MapMan bin: Protein modification > phosphorylation > TKL protein kinase superfamily > G-Lectin protein kinase families > protein kinase (SD-1)
Species: Oryza brachyantha
Database: MapMan bin assignment (PLAZA 5.0)
Identifier: 18.4.1.24.1
Parent bin: Protein modification > phosphorylation > TKL protein kinase superfamily > G-Lectin protein kinase families

Genes assigned to this bin (29):
- LOC102718686 (G-type lectin S-receptor-like serine/threonine-protein kinase At2g19130)
- OB09G25450
- OB03G31090
- OB07G23880
- OB04G11740
- OB04G19590
- OB04G33280
- LOC102701727 (G-type lectin S-receptor-like serine/threonine-protein kinase At2g19130)
- LOC102718954 (G-type lectin S-receptor-like serine/threonine-protein kinase At2g19130)
- OB05G14320
- LOC102707391 (G-type lectin S-receptor-like serine/threonine-protein kinase At2g19130)
- LOC102699634 (G-type lectin S-receptor-like serine/threonine-protein kinase B120)
- OB04G19600
- OB08G12970
- OB04G33340
- OB09G25490
- LOC102707792 (G-type lectin S-receptor-like serine/threonine-protein kinase B120)
- OB09G25440
- OB09G25470
- LOC102720005 (G-type lectin S-receptor-like serine/threonine-protein kinase At2g19130)
- OB09G25500
- LOC102719664 (receptor-like serine/threonine-protein kinase SD1-8)
- LOC102719548 (G-type lectin S-receptor-like serine/threonine-protein kinase At2g19130)
- LOC102711314 (receptor-like serine/threonine-protein kinase SD1-8)
- LOC102716865 (G-type lectin S-receptor-like serine/threonine-protein kinase B120)
- LOC102707860 (G-type lectin S-receptor-like serine/threonine-protein kinase At2g19130)
- LOC102712742 (G-type lectin S-receptor-like serine/threonine-protein kinase B120)
- LOC102719103 (G-type lectin S-receptor-like serine/threonine-protein kinase B120)
- LOC102702009 (G-type lectin S-receptor-like serine/threonine-protein kinase At2g19130)
